Organism: Physcomitrella patens

Inferred computationally, by protein orthology, from the curated rice pathway; names of forms and residue numbers follow that pathway's proteins.

Steps (the source gives no order; links and order are inferred where one step's product is used by another):

1. Expression of PhyB under long day photoperiod
Outputs: Homologues of PfrB
Location: nucleoplasm
Activated by: Long day Photoperiod
Where:
  Homologues of PfrB = any of LOC112277289, Pp3c16_26050, LOC112293555, LOC112279967, LOC112289282, LOC112281688, LOC112293278, LOC112278340
Leads to: step 2

2. Expression of Hd1 under long day photoperiod
Outputs: Homologues of Hd1
Location: nucleoplasm
Activated by: Homologues of Phosphorylated PRR37
Inhibitors (-): Homologues of PfrB | HDR1:OSK4 | Homologues of COP1 | Hd1:Ghd7
Where:
  Homologues of Hd1 = any of LOC112284672, LOC112288529, LOC112279182
  HDR1:OSK4 = complex of Ghost homologue of HDR1, Homologues of OSK4
  Homologues of OSK4 = any of LOC112295044, LOC112278134
  Homologues of COP1 = any of LOC112275935, LOC112280174, LOC112284052, LOC112282983, LOC112290861, Pp3c7_14320, LOC112288738, LOC112280239, LOC112293674
  Homologues of Phosphorylated PRR37 = any of phospho-Pp3c25_4920 (LOC112277617), phospho-Pp3c16_18610 (LOC112293851), phospho-Pp3c25_5040 (LOC112277173)
  phospho-Pp3c25_4920 (LOC112277617): with phosphorylated residue
  phospho-Pp3c16_18610 (LOC112293851): with phosphorylated residue
  phospho-Pp3c25_5040 (LOC112277173): with phosphorylated residue
  Hd1:Ghd7 = complex of Ghost homologue of Ghd7, Homologues of Hd1
Leads to: step 3

3. Formation of OsHAPL1:DTH8:Hd1 regulatory complex
Inputs: Homologues of Ghd8 + Homologues of Hd1 + Homologues of OsDrAp2
Outputs: OsHAPL1:DTH8:Hd1
Location: nucleoplasm
Where:
  Homologues of Ghd8 = any of LOC112290068, LOC112286845, LOC112292489
  Homologues of OsDrAp2 = any of LOC112281461, LOC112279410, LOC112286141
  OsHAPL1:DTH8:Hd1 = complex of Homologues of Ghd8, Homologues of Hd1, Homologues of OsDrAp2

Genes (31): LOC112275935, LOC112277173, LOC112277289, LOC112277617, LOC112278134, LOC112278340, LOC112279182, LOC112279410, LOC112279967, LOC112280174, LOC112280239, LOC112281461, LOC112281688, LOC112282983, LOC112284052, LOC112284672, LOC112286141, LOC112286845, LOC112288529, LOC112288738, LOC112289282, LOC112290068, LOC112290861, LOC112292489, LOC112293278, LOC112293555, LOC112293674, LOC112293851, LOC112295044, Pp3c16_26050, Pp3c7_14320

Name of the pathway: Long day regulated expression of florigens
Plant Reactome R-PPA-8934036; GO: inflorescence development (GO:0010229)

Parent pathway: Inflorescence development